EMBL GEMs Bacillus sporothermodurans B4102: Purine metabolism
Organism: Bacillus sporothermodurans B4102
5 reactions and 4 genes.
The model file names no subsystems; reactions are grouped by the subsystem or pathway that their identifiers have in BiGG, VMH, KEGG or MetaCyc, so a group may be only a fragment of its pathway.

reaction | equation | compartment | EC | gene rule | PMID
ALLTNt2r: Allantoin transport in via proton symport | Allantoin [extracellular space] + H+ [extracellular space] <=> Allantoin [cytosol] + H+ [cytosol] | several | - | - | -
DADNK: Deoxyadenosine kinase | ATP + Deoxyadenosine => ADP + DAMP + H+ | cytosol | 2.7.1.76 | WP_066235422.1 | -
DGNSK: Deoxyguanosine kinase | ATP + Deoxyguanosine => ADP + DGMP + H+ | cytosol | 2.7.1.113, 2.7.1.145, 2.7.1.74 | B5V89_RS01015 | -
GNNUC: Gnnuc | Guanosine + H2O => Guanine + D-Ribose | cytosol | 3.2.2.8 | WP_066229894.1 | -
NDPK9: Nucleoside diphosphate kinase  ATPIDP | ATP + IDP => ADP + ITP | cytosol | 2.7.4.6 | ndk | -